Methionine Metabolism in Roseovarius tolerans DSM 11457
Subsystem of EMBL GEMs Roseovarius tolerans DSM 11457, a genome-scale metabolic model of Roseovarius tolerans DSM 11457. It holds 18 reactions and 16 genes.
The model file names no subsystems; reactions are grouped by the subsystem or pathway that their identifiers have in BiGG, VMH, KEGG or MetaCyc, so a group may be only a fragment of its pathway.

- Acetyl-CoA + L-Homoserine ⇌ CoA + O Acetyl L homoserine in the cytosol. Homoserine O trans acetylase (EC 2.3.1.31), encoded by WP_074784501.1 or WP_074785560.1 or WP_074788105.1.
- Hydrogen sulfide + O Acetyl L homoserine → Acetate + H+ + L-Homocysteine in the cytosol. O acetylhomoserine  thiol  lyase (EC 2.5.1.49), encoded by WP_074784943.1 or WP_074785560.1.
- S-Adenosyl-L-homocysteine + H2O ⇌ Adenosine + L-Homocysteine in the cytosol. Adenosylhomocysteinase (EC 3.3.1.1), encoded by WP_074785092.1.
- S-Adenosyl-L-methionine + L-Homocysteine → S-Adenosyl-L-homocysteine + H+ + L-Methionine in the cytosol. Homocysteine S-methyltransferase (EC 2.1.1.10), encoded by WP_074787253.1.
- S-Adenosyl-L-methionine + Cytosine ⇌ S-Adenosyl-L-homocysteine + H+ + 5-Methylcytosine in the cytosol. Cytosine 5 methyltransferase (EC 2.1.1.37), no gene assigned.
- ATP + H2O + L-Methionine → S-Adenosyl-L-methionine + Phosphate + Diphosphate in the cytosol. Methionine adenosyltransferase (EC 2.5.1.6), encoded by WP_050662669.1.
- Hydrogen peroxide + L-Methionine → H2O + L-Methionine Sulfoxide in the cytosol. Methionine oxidation (spontaneous), spontaneous (no gene).
- L-Methionine Sulfoxide + Reduced thioredoxin → H2O + L-Methionine + Oxidized thioredoxin in the cytosol. L-methionine-S-oxide reductase (EC 1.8.4.14), encoded by WP_074787859.1 or WP_074787860.1.
- Hydrogen peroxide + L-Methionine → H2O + L-methionine-R-sulfoxide in the cytosol. Methionine oxidation 2 (spontaneous), spontaneous (no gene).
- L-methionine-R-sulfoxide + Reduced thioredoxin → H2O + L-Methionine + Oxidized thioredoxin in the cytosol. L-methionine-R-sulfoxide reductase (EC 1.8.4.14), encoded by WP_074785400.1 or WP_074787860.1 or (WP_050663646.1 and WP_074785400.1) or (WP_074785314.1 and WP_074785400.1).
- 5-Methyltetrahydrofolate + L-Homocysteine → H+ + L-Methionine + 5,6,7,8-Tetrahydrofolate in the cytosol. Methionine synthase (EC 2.1.1.13), encoded by WP_074784828.1 or WP_074786119.1.
- L-Cysteine + O Acetyl L homoserine → Acetate + L-Cystathionine + H+ in the cytosol. Metb1 (EC 2.5.1.48), encoded by WP_074784943.1.
- L-Cystathionine + H2O → 2-Oxobutanoate + L-Cysteine + Ammonium in the cytosol. Cystathionine g lyase (EC 4.4.1.1), encoded by WP_074784943.1.
- L-Cysteine + O-Succinyl-L-homoserine → L-Cystathionine + H+ + Succinate in the cytosol. O-succinylhomoserine lyase (L-cysteine) (EC 2.5.1.48), encoded by WP_074784943.1 or WP_074785560.1 or (WP_074784943.1 and WP_074787626.1).
- L-Cystathionine + H2O → L-Homocysteine + Ammonium + Pyruvate in the cytosol. Cystathionine b-lyase (EC 4.4.1.8), encoded by WP_074784943.1 or WP_074785183.1 or WP_074785560.1.
- L-Homoserine + Succinyl-CoA → CoA + O-Succinyl-L-homoserine in the cytosol. Homoserine O-succinyltransferase (EC 2.3.1.46), encoded by WP_074784501.1.
- Hydrogen sulfide + O-Succinyl-L-homoserine → H+ + L-Homocysteine + Succinate in the cytosol. O-succinylhomoserine lyase (H2S) (EC 2.5.1.48), encoded by WP_074784943.1 or WP_074785560.1.
- H2O + O-Succinyl-L-homoserine → 2-Oxobutanoate + H+ + Ammonium + Succinate in the cytosol. O succinylhomoserine lyase  elimination   reversible (EC 4.2.99.9), encoded by WP_074784943.1 or (WP_074784943.1 and WP_074787626.1).

Genes: WP_074785092.1, WP_074784943.1, WP_074785560.1, WP_074785183.1, WP_074787253.1, WP_074784501.1, WP_074788105.1, WP_050662669.1, WP_074784828.1, WP_074786119.1, WP_074787859.1, WP_074787860.1, WP_074785400.1, WP_050663646.1, WP_074785314.1, WP_074787626.1